GMP biosynthesis in Gadus morhua

Class: Purine metabolism. Proteins placed by automatic annotation (unreviewed entries).

Sub-pathway: GMP from XMP (L-Gln route)
Step 1 of 1: GMP synthase (glutamine-hydrolyzing) (EC 6.3.5.2). Genes: GMPS (A0A8C4ZAW3)
  XMP + L-glutamine + ATP + H2O = GMP + L-glutamate + AMP + diphosphate + 2 H(+) [RHEA:11680]

Not placed at a step:
Other members. Genes: GMPS (A0A8C5CF81)
